Pathway: Phosphotransferase system (PTS) - Shewanella rhizosphaerae
KEGG pathway srhs02060
Organism: Shewanella rhizosphaerae (Prokaryotes > Bacteria > other Gammaproteobacteria > Shewanella)
The steps and any description are KEGG's general ones. This genome's genes are matched to them by orthology.
Class: Environmental Information Processing > Membrane transport

Interactions and regulation (reference wiring, genes placed by orthology)
  ptsP activates K0I63_09645 [ptsH] by phosphorylation.
  K0I63_09645 [ptsH] activates the complex of crr + K0I63_13665 [ptsG] and crr by phosphorylation.
  The complex of crr + K0I63_13665 [ptsG] is linked to D-Glucose 6-phosphate (relation type not given).
  crr is linked to Maltose 6'-phosphate/D-Glucose 6-phosphate (relation type not given).
  crr is linked to Arbutin 6-phosphate/Salicin 6-phosphate/6-Phospho-beta-D-glucosyl-(1,4)-D-glucose (relation type not given).
  crr is linked to N-Acetylmuramic acid 6-phosphate (relation type not given).
  crr is linked to alpha,alpha'-Trehalose 6-phosphate (relation type not given).
  D-Glucose is linked to the complex of crr + K0I63_13665 [ptsG] (relation type not given).
  Maltose/D-Glucose is linked to crr (relation type not given).
  ptsP activates K0I63_17115 [ptsO] by phosphorylation.
  K0I63_17115 [ptsO] activates ptsN by phosphorylation.
  Arbutin/Salicin/Cellobiose is linked to crr (relation type not given).
  Nitrogen is linked to ptsN (relation type not given).
  alpha,alpha-Trehalose is linked to crr (relation type not given).
  N-Acetylmuramate is linked to crr (relation type not given).

Genes
  ptsP (K0I63_09640): phosphoenolpyruvate--protein phosphotransferase [K08483; EC 2.7.3.9]
  K0I63_09645: HPr family phosphocarrier protein [K02784]
  crr (K0I63_09635): PTS glucose transporter subunit IIA [K02777; EC 2.7.1.-]
  K0I63_13665: PTS transporter subunit EIIC [K02779; EC 2.7.1.199]
  ptsP (K0I63_05260): phosphoenolpyruvate--protein phosphotransferase [K08484; EC 2.7.3.9]
  K0I63_17115: HPr family phosphocarrier protein [K08485]
  ptsN (K0I63_17105): PTS IIA-like nitrogen regulatory protein PtsN [K02806; EC 2.7.1.-]
